1-deoxy-D-xylulose 5-phosphate biosynthesis in Sinorhizobium americanum

Class: Metabolic intermediate biosynthesis. Proteins placed by automatic annotation (unreviewed entries).

Sub-pathway: 1-deoxy-D-xylulose 5-phosphate from D-glyceraldehyde 3-phosphate and pyruvate
Step 1 of 1: 1-deoxy-D-xylulose-5-phosphate synthase (EC 2.2.1.7). Genes: dxs (SAMCFNEI73_Ch0928, A0A1L3LJG9)
  D-glyceraldehyde 3-phosphate + pyruvate + H(+) = 1-deoxy-D-xylulose 5-phosphate + CO2 [RHEA:12605]
